Organism: Phenylobacterium zucineum HLK1, genome GCF_000017265.1 (Alphaproteobacteria); 7 of 11 orthologous groups of one pathway present.

- ThiC, 4-amino-2-methyl-5-hydroxymethylpyrimidine (HMP) synthase ThiC (COG0422; EC 4.1.99.17): PHZ_RS16150 (WP_012523456.1, 611 aa)
- ThiD, Hydroxymethylpyrimidine/phosphomethylpyrimidine kinase (COG0351; EC 2.7.1.49;EC 2.7.4.7): PHZ_RS18175 (WP_012523828.1, 266 aa)
- ThiS, Sulfur carrier protein ThiS (COG2104): PHZ_RS10180 (WP_012522401.1, 66 aa)
- ThiE, Thiamine monophosphate synthase (COG0352; EC 2.5.1.3): PHZ_RS17735 (WP_012523747.1, 216 aa), PHZ_RS19410 (WP_012524061.1, 200 aa)
- ThiG, Thiazole synthase ThiGH, ThiG subunit (COG2022; EC 2.8.1.10): PHZ_RS10175 (WP_012522400.1, 262 aa)
- ThiH, 2-iminoacetate synthase ThiH (COG1060; EC 4.1.99.19): PHZ_RS14030 (WP_012523083.1, 774 aa)
- ThiL, Thiamine monophosphate kinase (COG0611; EC 2.7.4.16): PHZ_RS09205 (WP_012522220.1, 316 aa)
Not found in this genome: ThiI (COG0301), ThiM (COG2145), ThiN (COG1564), ThiR (COG1992)

Pathway or system: Thiamine biosynthesis.
